A KEGG organism pathway
Organism: Leuconostoc lactis (Prokaryotes > Bacteria > Bacilli > Leuconostoc)
Genes are placed on KEGG's reference pathway by orthology. The organism may not use every step.

Interactions and regulation (reference wiring, genes placed by orthology)
Key: -> activation, -| inhibition, => induced expression, =| repressed expression, --- binding, -+- dissociation, ..> indirect effect, -/- lost interaction, ... state change.
BCR17_05340 [ptsI] -> BCR17_05335 [ptsH] (phosphorylation)
BCR17_05335 [ptsH] -> BCR17_06960 [scrA]; BCR17_04270 [bglF]; the complex of BCR17_06420 [celB] + BCR17_01445 [celA]; the complex of BCR17_05405 [manZ] + BCR17_05400 [manY] + BCR17_05395 [manX] (phosphorylation)
The complex of BCR17_05405 [manZ] + BCR17_05400 [manY] + BCR17_05395 [manX] is linked to D-Mannose 6-phosphate (relation type not given)
BCR17_04270 [bglF] is linked to Arbutin 6-phosphate/Salicin 6-phosphate (relation type not given)
BCR17_06960 [scrA] is linked to Sucrose 6-phosphate (relation type not given)
The complex of BCR17_06420 [celB] + BCR17_01445 [celA] is linked to N,N'-Diacetylchitobiose 6'-phosphate/6-Phospho-beta-D-glucosyl-(1,4)-D-glucose (relation type not given)
BCR17_05335 [ptsH] -> BCR17_06525 [fruA] (phosphorylation)
D-Mannose is linked to the complex of BCR17_05405 [manZ] + BCR17_05400 [manY] + BCR17_05395 [manX] (relation type not given)
BCR17_06520 [fruK] is linked to beta-D-Fructose 1,6-bisphosphate (relation type not given)
Sucrose is linked to BCR17_06960 [scrA] (relation type not given)
Arbutin/Salicin is linked to BCR17_04270 [bglF] (relation type not given)
Cellobiose/Chitobiose is linked to the complex of BCR17_06420 [celB] + BCR17_01445 [celA] (relation type not given)

Genes
BCR17_05340: phosphoenolpyruvate--protein phosphotransferase [K08483; EC 2.7.3.9]
BCR17_05335: phosphocarrier protein HPr [K02784]
BCR17_06960: PTS beta-glucoside transporter subunit EIIBCA [K02810; EC 2.7.1.211]
BCR17_04270: PTS beta-glucoside transporter subunit EIIBCA [K02757; EC 2.7.1.-]
BCR17_01445: hypothetical protein [K02760; EC 2.7.1.196, 2.7.1.205]
BCR17_06420: hypothetical protein [K02761]
BCR17_05395: PTS mannose transporter subunit EIIAB [K02794; EC 2.7.1.191]
BCR17_05400: PTS mannose/fructose/sorbose transporter subunit IIC [K02795]
BCR17_05405: PTS mannose family transporter subunit IID [K02796]
BCR17_06525: PTS fructose transporter subunit IIC [K02770; EC 2.7.1.202]
BCR17_06520: 1-phosphofructokinase [K00882; EC 2.7.1.56]

Name of this pathway: Phosphotransferase system (PTS) - Leuconostoc lactis
KEGG pathway llf02060
Class: Environmental Information Processing > Membrane transport

The phosphoenolpyruvate (PEP)-dependent phosphotransferase system (PTS) is a major mechanism used by bacteria for uptake of carbohydrates, particularly hexoses, hexitols, and disaccharides, where the source of energy is from PEP. The PTS consists of two general components, enzyme I (EI) and histidine phosphocarrier protein (HPr), and of membrane-bound sugar specific permeases (enzymes II). Each enzyme II (EII) complex consists of one or two hydrophobic integral membrane domains (domains C and D) and two hydrophilic domains (domains A and B). EII complexes may exist as distinct proteins or as a single multidomain protein. The PTS catalyzes the uptake of carbohydrates and their conversion into their respective phosphoesters during transport. There are four successive phosphoryl transfers in the PTS. Initial autophosphorylation of EI, using PEP as a substrate, is followed by transfer of the phosphoryl group from EI to HPr. EIIA catalyzes the self-phosphoryl transfer from HPr after which the phosphoryl group is transferred to histidine or cysteine residues of EIIB. The sugar is transported through the membrane-bound EIIC and is phosphorylated by the appropriate sugar-specific EIIB.
